Pathway: Fatty acid biosynthesis - Paramisgurnus dabryanus (large-scale loach)
KEGG pathway pdab00061
Organism: Paramisgurnus dabryanus (large-scale loach) (Eukaryotes > Animals > Fishes > Cypriniformes)
Derived from the reference map by orthology, which does not show that the pathway is active here.
Class: Metabolism > Lipid metabolism

## Fatty acid biosynthesis, elongation (module M00083, complete in this genome)
1) Acetyl-[acyl-carrier protein] + Malonyl-[acyl-carrier protein] => Acetoacetyl-[acp]. Acetyl-[acyl-carrier protein] + Malonyl-[acyl-carrier protein] <=> Acetoacetyl-[acp] + CO2 + Acyl-carrier protein (R04355, EC 2.3.1.179, 2.3.1.85). Catalysed by fatty acid synthase, animal type: fasn (135744571); 3-oxoacyl-[acyl-carrier-protein] synthase II: oxsm (135774247).
2) Acetoacetyl-[acp] <=> (3R)-3-Hydroxybutanoyl-[acyl-carrier protein]. (3R)-3-Hydroxybutanoyl-[acyl-carrier protein] + NADP+ <=> Acetoacetyl-[acp] + NADPH + H+ (R04533, EC 2.3.1.85, 1.1.1.-). Catalysed by fatty acid synthase, animal type: fasn; carbonyl reductase 4 / 3-oxoacyl-[acyl-carrier protein] reductase beta subunit: cbr4 (135738924).
3) (3R)-3-Hydroxybutanoyl-[acyl-carrier protein] <=> But-2-enoyl-[acyl-carrier protein]. (3R)-3-Hydroxybutanoyl-[acyl-carrier protein] <=> But-2-enoyl-[acyl-carrier protein] + H2O (R04428, EC 2.3.1.85, 4.2.1.-). Catalysed by fatty acid synthase, animal type: fasn; 3-hydroxyacyl-thioester dehydratase, animal type: 135724460.
4) But-2-enoyl-[acyl-carrier protein] <=> Butyryl-[acp]. Butyryl-[acp] + NADP+ <=> But-2-enoyl-[acyl-carrier protein] + NADPH + H+ (R04430, EC 2.3.1.85, 1.3.1.-). Catalysed by fatty acid synthase, animal type: fasn; mitochondrial enoyl-[acyl-carrier protein] reductase / trans-2-enoyl-CoA reductase: mecr (135728258), 135750069.
5) Butyryl-[acp] + Malonyl-[acyl-carrier protein] => 3-Oxohexanoyl-[acp]. Butyryl-[acp] + Malonyl-[acyl-carrier protein] <=> 3-Oxohexanoyl-[acp] + CO2 + Acyl-carrier protein (R04952, EC 2.3.1.179, 2.3.1.85). Catalysed by fatty acid synthase, animal type: fasn; 3-oxoacyl-[acyl-carrier-protein] synthase II: oxsm.
6) 3-Oxohexanoyl-[acp] <=> (3R)-3-Hydroxyhexanoyl-[acyl-carrier protein]. (3R)-3-Hydroxyhexanoyl-[acyl-carrier protein] + NADP+ <=> 3-Oxohexanoyl-[acp] + NADPH + H+ (R04953, EC 2.3.1.85, 1.1.1.-). Catalysed by fatty acid synthase, animal type: fasn; carbonyl reductase 4 / 3-oxoacyl-[acyl-carrier protein] reductase beta subunit: cbr4.
7) (3R)-3-Hydroxyhexanoyl-[acyl-carrier protein] <=> trans-Hex-2-enoyl-[acp]. (3R)-3-Hydroxyhexanoyl-[acyl-carrier protein] <=> trans-Hex-2-enoyl-[acp] + H2O (R04954, EC 2.3.1.85, 4.2.1.-). Catalysed by fatty acid synthase, animal type: fasn; 3-hydroxyacyl-thioester dehydratase, animal type: 135724460.
8) trans-Hex-2-enoyl-[acp] <=> Hexanoyl-[acp]. Hexanoyl-[acp] + NADP+ <=> trans-Hex-2-enoyl-[acp] + NADPH + H+ (R04956, EC 2.3.1.85, 1.3.1.-). Catalysed by fatty acid synthase, animal type: fasn; mitochondrial enoyl-[acyl-carrier protein] reductase / trans-2-enoyl-CoA reductase: mecr, 135750069.
9) Hexanoyl-[acp] + Malonyl-[acyl-carrier protein] => 3-Oxooctanoyl-[acp]. Hexanoyl-[acp] + Malonyl-[acyl-carrier protein] <=> 3-Oxooctanoyl-[acp] + CO2 + Acyl-carrier protein (R04957, EC 2.3.1.179, 2.3.1.85). Catalysed by fatty acid synthase, animal type: fasn; 3-oxoacyl-[acyl-carrier-protein] synthase II: oxsm.
10) 3-Oxooctanoyl-[acp] <=> (3R)-3-Hydroxyoctanoyl-[acyl-carrier protein]. (3R)-3-Hydroxyoctanoyl-[acyl-carrier protein] + NADP+ <=> 3-Oxooctanoyl-[acp] + NADPH + H+ (R04536, EC 2.3.1.85, 1.1.1.-). Catalysed by fatty acid synthase, animal type: fasn; carbonyl reductase 4 / 3-oxoacyl-[acyl-carrier protein] reductase beta subunit: cbr4.
11) (3R)-3-Hydroxyoctanoyl-[acyl-carrier protein] <=> trans-Oct-2-enoyl-[acp]. (3R)-3-Hydroxyoctanoyl-[acyl-carrier protein] <=> trans-Oct-2-enoyl-[acp] + H2O (R04537, EC 2.3.1.85, 4.2.1.-). Catalysed by fatty acid synthase, animal type: fasn; 3-hydroxyacyl-thioester dehydratase, animal type: 135724460.
12) trans-Oct-2-enoyl-[acp] <=> Octanoyl-[acp]. Octanoyl-[acp] + NADP+ <=> trans-Oct-2-enoyl-[acp] + NADPH + H+ (R04959, EC 2.3.1.85, 1.3.1.-). Catalysed by fatty acid synthase, animal type: fasn; mitochondrial enoyl-[acyl-carrier protein] reductase / trans-2-enoyl-CoA reductase: mecr, 135750069.
13) Octanoyl-[acp] + Malonyl-[acyl-carrier protein] => 3-Oxodecanoyl-[acp]. Octanoyl-[acp] + Malonyl-[acyl-carrier protein] <=> 3-Oxodecanoyl-[acp] + CO2 + Acyl-carrier protein (R04960, EC 2.3.1.179, 2.3.1.85). Catalysed by fatty acid synthase, animal type: fasn; 3-oxoacyl-[acyl-carrier-protein] synthase II: oxsm.
14) 3-Oxodecanoyl-[acp] <=> (3R)-3-Hydroxydecanoyl-[acyl-carrier protein]. (3R)-3-Hydroxydecanoyl-[acyl-carrier protein] + NADP+ <=> 3-Oxodecanoyl-[acp] + NADPH (R04534, EC 2.3.1.85, 1.1.1.-). Catalysed by fatty acid synthase, animal type: fasn; carbonyl reductase 4 / 3-oxoacyl-[acyl-carrier protein] reductase beta subunit: cbr4.
15) (3R)-3-Hydroxydecanoyl-[acyl-carrier protein] <=> trans-Dec-2-enoyl-[acp]. (3R)-3-Hydroxydecanoyl-[acyl-carrier protein] <=> trans-Dec-2-enoyl-[acp] + H2O (R04535, EC 2.3.1.85, 4.2.1.-). Catalysed by fatty acid synthase, animal type: fasn; 3-hydroxyacyl-thioester dehydratase, animal type: 135724460.
16) trans-Dec-2-enoyl-[acp] <=> Decanoyl-[acp]. Decanoyl-[acp] + NADP+ <=> trans-Dec-2-enoyl-[acp] + NADPH + H+ (R04962, EC 2.3.1.85, 1.3.1.-). Catalysed by fatty acid synthase, animal type: fasn; mitochondrial enoyl-[acyl-carrier protein] reductase / trans-2-enoyl-CoA reductase: mecr, 135750069.
17) Decanoyl-[acp] + Malonyl-[acyl-carrier protein] => 3-Oxododecanoyl-[acp]. Decanoyl-[acp] + Malonyl-[acyl-carrier protein] <=> 3-Oxododecanoyl-[acp] + CO2 + Acyl-carrier protein (R04963, EC 2.3.1.179, 2.3.1.85). Catalysed by fatty acid synthase, animal type: fasn; 3-oxoacyl-[acyl-carrier-protein] synthase II: oxsm.
18) 3-Oxododecanoyl-[acp] <=> (3R)-3-Hydroxydodecanoyl-[acyl-carrier protein]. (3R)-3-Hydroxydodecanoyl-[acyl-carrier protein] + NADP+ <=> 3-Oxododecanoyl-[acp] + NADPH + H+ (R04964, EC 2.3.1.85, 1.1.1.-). Catalysed by fatty acid synthase, animal type: fasn; carbonyl reductase 4 / 3-oxoacyl-[acyl-carrier protein] reductase beta subunit: cbr4.
19) (3R)-3-Hydroxydodecanoyl-[acyl-carrier protein] <=> trans-Dodec-2-enoyl-[acp]. (3R)-3-Hydroxydodecanoyl-[acyl-carrier protein] <=> trans-Dodec-2-enoyl-[acp] + H2O (R04965, EC 2.3.1.85, 4.2.1.-). Catalysed by fatty acid synthase, animal type: fasn; 3-hydroxyacyl-thioester dehydratase, animal type: 135724460.
20) trans-Dodec-2-enoyl-[acp] <=> Dodecanoyl-[acyl-carrier protein]. Dodecanoyl-[acyl-carrier protein] + NADP+ <=> trans-Dodec-2-enoyl-[acp] + NADPH + H+ (R04725, EC 2.3.1.85, 1.3.1.-). Catalysed by fatty acid synthase, animal type: fasn; mitochondrial enoyl-[acyl-carrier protein] reductase / trans-2-enoyl-CoA reductase: mecr, 135750069.
21) Dodecanoyl-[acyl-carrier protein] + Malonyl-[acyl-carrier protein] => 3-Oxotetradecanoyl-[acp]. Dodecanoyl-[acyl-carrier protein] + Malonyl-[acyl-carrier protein] <=> 3-Oxotetradecanoyl-[acp] + CO2 + Acyl-carrier protein (R04726, EC 2.3.1.179, 2.3.1.85). Catalysed by fatty acid synthase, animal type: fasn; 3-oxoacyl-[acyl-carrier-protein] synthase II: oxsm.
22) 3-Oxotetradecanoyl-[acp] <=> (3R)-3-Hydroxytetradecanoyl-[acyl-carrier protein]. (3R)-3-Hydroxytetradecanoyl-[acyl-carrier protein] + NADP+ <=> 3-Oxotetradecanoyl-[acp] + NADPH + H+ (R04566, EC 2.3.1.85, 1.1.1.-). Catalysed by fatty acid synthase, animal type: fasn; carbonyl reductase 4 / 3-oxoacyl-[acyl-carrier protein] reductase beta subunit: cbr4.
23) (3R)-3-Hydroxytetradecanoyl-[acyl-carrier protein] <=> trans-Tetradec-2-enoyl-[acp]. (3R)-3-Hydroxytetradecanoyl-[acyl-carrier protein] <=> trans-Tetradec-2-enoyl-[acp] + H2O (R04568, EC 2.3.1.85, 4.2.1.-). Catalysed by fatty acid synthase, animal type: fasn; 3-hydroxyacyl-thioester dehydratase, animal type: 135724460.
24) trans-Tetradec-2-enoyl-[acp] <=> Tetradecanoyl-[acp]. Tetradecanoyl-[acp] + NADP+ <=> trans-Tetradec-2-enoyl-[acp] + NADPH + H+ (R04967, EC 2.3.1.85, 1.3.1.-). Catalysed by fatty acid synthase, animal type: fasn; mitochondrial enoyl-[acyl-carrier protein] reductase / trans-2-enoyl-CoA reductase: mecr, 135750069.
25) Tetradecanoyl-[acp] + Malonyl-[acyl-carrier protein] => 3-Oxohexadecanoyl-[acp]. Tetradecanoyl-[acp] + Malonyl-[acyl-carrier protein] <=> 3-Oxohexadecanoyl-[acp] + CO2 + Acyl-carrier protein (R04968, EC 2.3.1.179, 2.3.1.85). Catalysed by fatty acid synthase, animal type: fasn; 3-oxoacyl-[acyl-carrier-protein] synthase II: oxsm.
26) 3-Oxohexadecanoyl-[acp] <=> (3R)-3-Hydroxypalmitoyl-[acyl-carrier protein]. (3R)-3-Hydroxypalmitoyl-[acyl-carrier protein] + NADP+ <=> 3-Oxohexadecanoyl-[acp] + NADPH + H+ (R04543, EC 2.3.1.85, 1.1.1.-). Catalysed by fatty acid synthase, animal type: fasn; carbonyl reductase 4 / 3-oxoacyl-[acyl-carrier protein] reductase beta subunit: cbr4.
27) (3R)-3-Hydroxypalmitoyl-[acyl-carrier protein] <=> trans-Hexadec-2-enoyl-[acp]. (3R)-3-Hydroxypalmitoyl-[acyl-carrier protein] <=> trans-Hexadec-2-enoyl-[acp] + H2O (R04544, EC 2.3.1.85, 4.2.1.-). Catalysed by fatty acid synthase, animal type: fasn; 3-hydroxyacyl-thioester dehydratase, animal type: 135724460.
28) trans-Hexadec-2-enoyl-[acp] <=> Hexadecanoyl-[acp]. Hexadecanoyl-[acp] + NADP+ <=> trans-Hexadec-2-enoyl-[acp] + NADPH + H+ (R04970, EC 2.3.1.85, 1.3.1.-). Catalysed by fatty acid synthase, animal type: fasn; mitochondrial enoyl-[acyl-carrier protein] reductase / trans-2-enoyl-CoA reductase: mecr, 135750069.

## Fatty acid biosynthesis, initiation (module M00082, complete in this genome)
1) Acetyl-CoA <=> Malonyl-CoA. ATP + Acetyl-CoA + HCO3- <=> ADP + Orthophosphate + Malonyl-CoA (R00742, EC 6.4.1.2). Catalysed by acetyl-CoA carboxylase / biotin carboxylase 2: acacb (135732580); acetyl-CoA carboxylase / biotin carboxylase 1: acaca (135774422).
2) Malonyl-CoA => Malonyl-[acyl-carrier protein]. Malonyl-CoA + Acyl-carrier protein <=> CoA + Malonyl-[acyl-carrier protein] (R01626, EC 2.3.1.39, 2.3.1.85). Catalysed by [acyl-carrier-protein] S-malonyltransferase: mcat (135749907); fatty acid synthase, animal type: fasn.
3) From the substrate of step 1: Acetyl-CoA => Acetyl-[acyl-carrier protein]. Acetyl-CoA + Acyl-carrier protein <=> CoA + Acetyl-[acyl-carrier protein] (R01624, EC 2.3.1.85). Catalysed by fatty acid synthase, animal type: fasn.
4) Acetyl-[acyl-carrier protein] + Malonyl-[acyl-carrier protein] => Acetoacetyl-[acp]. Reaction R04355 (fasn, oxsm), as in step 1 of module M00083.

## Further reactions
Hexadecanoic acid => Palmitoyl-CoA. ATP + Hexadecanoic acid + CoA <=> AMP + Palmitoyl-CoA + Diphosphate (R01280, EC 6.2.1.3). Catalysed by long-chain-fatty-acid---CoA ligase: acsl1b (135719820), acsl2 (135729812), acsl4b (135732457), acsl1a (135735880), acsl3b (135744026), acsl5 (135744667), acsl4a (135748431), acsl3a (135770721), acsl6 (135776747); long-chain-fatty-acid---CoA ligase: acsbg2 (135729260), 135774360.
Acyl-[acyl-carrier protein] + Malonyl-[acyl-carrier protein] => 3-Oxoacyl-[acyl-carrier protein]. Acyl-[acyl-carrier protein] + Malonyl-[acyl-carrier protein] <=> 3-Oxoacyl-[acyl-carrier protein] + CO2 + Acyl-carrier protein (R02768, EC 2.3.1.179). Catalysed by 3-oxoacyl-[acyl-carrier-protein] synthase II: oxsm.
3-Oxoacyl-[acyl-carrier protein] <=> (3R)-3-Hydroxyacyl-[acyl-carrier protein]. (3R)-3-Hydroxyacyl-[acyl-carrier protein] + NADP+ <=> 3-Oxoacyl-[acyl-carrier protein] + NADPH + H+ (R02767, EC 1.1.1.-). Catalysed by carbonyl reductase 4 / 3-oxoacyl-[acyl-carrier protein] reductase beta subunit: cbr4.
(3R)-3-Hydroxyacyl-[acyl-carrier protein] <=> trans-2,3-Dehydroacyl-[acyl-carrier protein]. (3R)-3-Hydroxyacyl-[acyl-carrier protein] <=> trans-2,3-Dehydroacyl-[acyl-carrier protein] + H2O (R10208, EC 4.2.1.-). Catalysed by 3-hydroxyacyl-thioester dehydratase, animal type: 135724460.
trans-2,3-Dehydroacyl-[acyl-carrier protein] <=> Acyl-[acyl-carrier protein]. Acyl-[acyl-carrier protein] + NADP+ <=> trans-2,3-Dehydroacyl-[acyl-carrier protein] + NADPH + H+ (R01404, EC 1.3.1.-). Catalysed by fatty acid synthase, animal type: fasn; mitochondrial enoyl-[acyl-carrier protein] reductase / trans-2-enoyl-CoA reductase: mecr, 135750069.
Hexadecanoyl-[acp] + Malonyl-[acyl-carrier protein] => 3-Oxostearoyl-[acp]. Hexadecanoyl-[acp] + Malonyl-[acyl-carrier protein] <=> 3-Oxostearoyl-[acp] + Acyl-carrier protein + CO2 (R07762, EC 2.3.1.179). Catalysed by 3-oxoacyl-[acyl-carrier-protein] synthase II: oxsm.
Octanoyl-[acp] => Octanoic acid. Octanoyl-[acp] + H2O <=> Acyl-carrier protein + Octanoic acid (R08157, EC 3.1.2.21). Catalysed by medium-chain acyl-[acyl-carrier-protein] hydrolase: olah (135777826).
Decanoyl-[acp] => Decanoic acid. Decanoyl-[acp] + H2O <=> Acyl-carrier protein + Decanoic acid (R08158, EC 3.1.2.21). Catalysed by medium-chain acyl-[acyl-carrier-protein] hydrolase: olah.
Dodecanoyl-[acyl-carrier protein] => Dodecanoic acid. Dodecanoyl-[acyl-carrier protein] + H2O <=> Acyl-carrier protein + Dodecanoic acid (R04014, EC 3.1.2.21). Catalysed by medium-chain acyl-[acyl-carrier-protein] hydrolase: olah.
Tetradecanoyl-[acp] => Tetradecanoic acid. Tetradecanoyl-[acp] + H2O <=> Acyl-carrier protein + Tetradecanoic acid (R08159, EC 3.1.2.14). Catalysed by fatty acid synthase, animal type: fasn.
Hexadecanoyl-[acp] => Hexadecanoic acid. Hexadecanoyl-[acp] + H2O <=> Acyl-carrier protein + Hexadecanoic acid (R01706, EC 2.3.1.85). Catalysed by fatty acid synthase, animal type: fasn.
Malonyl-CoA + Acetyl-CoA => Long-chain fatty acid. Acetyl-CoA + n Malonyl-CoA + 2n NADPH + 2n H+ <=> Long-chain fatty acid + n CO2 + 2n NADP+ + (n+1) CoA + n H2O (R05188, EC 2.3.1.85). Catalysed by fatty acid synthase, animal type: fasn.
Long-chain fatty acid => Long-chain acyl-CoA. ATP + Long-chain fatty acid + CoA <=> AMP + Diphosphate + Long-chain acyl-CoA (R00390, EC 6.2.1.3). Catalysed by long-chain-fatty-acid---CoA ligase: acsl1b, acsl2, acsl4b, acsl1a, acsl3b, acsl5, acsl4a, acsl3a, acsl6; long-chain-fatty-acid---CoA ligase: acsbg2, 135774360.
Malonate => Malonyl-CoA. ATP + Malonate + CoA <=> AMP + Diphosphate + Malonyl-CoA (R12300, EC 6.2.1.76, 6.2.1.-). Catalysed by malonyl-CoA/methylmalonyl-CoA synthetase: acsf3 (135743847).
Long-chain acyl-[acyl-carrier protein] => Long-chain fatty acid. Long-chain acyl-[acyl-carrier protein] + H2O <=> Acyl-carrier protein + Long-chain fatty acid (R12329, EC 3.1.2.21). Catalysed by medium-chain acyl-[acyl-carrier-protein] hydrolase: olah.

## Other genes on the map
hsd17b8 (135776256): 17beta-estradiol 17-dehydrogenase / 3alpha(17beta)-hydroxysteroid dehydrogenase (NAD+) / 3-oxoacyl-[acyl-carrier protein] reductase alpha subunit [K13370; EC 1.1.1.62, 1.1.1.239]

## Modules complete in this genome
beta-Oxidation, acyl-CoA synthesis (M00086)
Fatty acid biosynthesis, initiation (M00082)
Fatty acid biosynthesis, elongation (M00083)
Fatty acid biosynthesis in mitochondria, animals (M00873)
